# Solute transport > carrier-mediated transport > CDF superfamily > CaCA family > cation:calcium cation exchanger (CCX)

Organism: Musa acuminata
Source: MapMan bin assignment (PLAZA 5.0)

Genes assigned to this bin (8):
Ma09_g26270, Ma05_g18280, Ma10_g17550, Ma06_g25970, Ma10_g09590, Ma08_g20660, Ma05_g26360, Ma06_g13100

Identifier: 24.2.9.1.2
Parent bin: Solute transport > carrier-mediated transport > CDF superfamily > CaCA family
